Selenocysteinyl-tRNA(Sec) biosynthesis in Dyella solisilvae

Class: Aminoacyl-tRNA biosynthesis. Proteins placed by automatic annotation (unreviewed entries).

Sub-pathway: L-seryl-tRNA(Sec) from L-serine and tRNA(Sec)
Step 1 of 1: serine--tRNA ligase (EC 6.1.1.11). Genes: serS (DVT68_17010, A0A370K453)
  tRNA(Ser) + L-serine + ATP = L-seryl-tRNA(Ser) + AMP + diphosphate + H(+) [RHEA:12292]
  tRNA(Sec) + L-serine + ATP = L-seryl-tRNA(Sec) + AMP + diphosphate + H(+) [RHEA:42580]

Sub-pathway: selenocysteinyl-tRNA(Sec) from L-seryl-tRNA(Sec) (bacterial route)
Step 1 of 1: L-seryl-tRNA(Sec) selenium transferase (EC 2.9.1.1). Genes: selA (DVT68_14335, A0A370K895)
  L-seryl-tRNA(Sec) + selenophosphate + H(+) = L-selenocysteinyl-tRNA(Sec) + phosphate [RHEA:22728]
